L-histidine biosynthesis in Nocardiopsis mwathae

Class: Amino-acid biosynthesis. Proteins placed by automatic annotation (unreviewed entries).

Sub-pathway: L-histidine from 5-phospho-alpha-D-ribose 1-diphosphate
Step 1 of 9: ATP phosphoribosyltransferase (EC 2.4.2.17). Genes: hisG (HNR23_004180, A0A7W9YLD5)
  1-(5-phospho-beta-D-ribosyl)-ATP + diphosphate = 5-phospho-alpha-D-ribose 1-diphosphate + ATP [RHEA:18473]
Step 2 of 9: phosphoribosyl-ATP diphosphatase (EC 3.6.1.31). Genes: hisE (HNR23_004181, A0A7W9YM62)
  1-(5-phospho-beta-D-ribosyl)-ATP + H2O = 1-(5-phospho-beta-D-ribosyl)-5'-AMP + diphosphate + H(+) [RHEA:22828]
Step 3 of 9: phosphoribosyl-AMP cyclohydrolase (EC 3.5.4.19); phosphoribosyl-ATP diphosphatase (EC 3.6.1.31). Genes: hisI (HNR23_002441, A0A7W9YIY0)
  1-(5-phospho-beta-D-ribosyl)-5'-AMP + H2O = 1-(5-phospho-beta-D-ribosyl)-5-[(5-phospho-beta-D-ribosylamino)methylideneamino]imidazole-4-carboxamide [RHEA:20049]
  1-(5-phospho-beta-D-ribosyl)-ATP + H2O = 1-(5-phospho-beta-D-ribosyl)-5'-AMP + diphosphate + H(+) [RHEA:22828]
Step 4 of 9: 1-(5-phosphoribosyl)-5-[(5-phosphoribosylamino)methylideneamino]imidazole-4-carboxamide isomerase (EC 5.3.1.16). Genes: hisA (HNR23_002447, A0A7W9YHT7)
  1-(5-phospho-beta-D-ribosyl)-5-[(5-phospho-beta-D-ribosylamino)methylideneamino]imidazole-4-carboxamide = 5-[(5-phospho-1-deoxy-D-ribulos-1-ylimino)methylamino]-1-(5-phospho-beta-D-ribosyl)imidazole-4-carboxamide [RHEA:15469]
Step 5 of 9: imidazole glycerol-phosphate synthase (EC 4.3.2.10). Genes: hisF (HNR23_002446, A0A7X0D658)
  5-[(5-phospho-1-deoxy-D-ribulos-1-ylimino)methylamino]-1-(5-phospho-beta-D-ribosyl)imidazole-4-carboxamide + L-glutamine = D-erythro-1-(imidazol-4-yl)glycerol 3-phosphate + 5-amino-1-(5-phospho-beta-D-ribosyl)imidazole-4-carboxamide + L-glutamate + H(+) [RHEA:24793]
Step 5 of 9: imidazole glycerol-phosphate synthase (EC 4.3.2.10); glutaminase (EC 3.5.1.2). Genes: hisH (HNR23_002448, A0A7W9YHR6)
  5-[(5-phospho-1-deoxy-D-ribulos-1-ylimino)methylamino]-1-(5-phospho-beta-D-ribosyl)imidazole-4-carboxamide + L-glutamine = D-erythro-1-(imidazol-4-yl)glycerol 3-phosphate + 5-amino-1-(5-phospho-beta-D-ribosyl)imidazole-4-carboxamide + L-glutamate + H(+) [RHEA:24793]
  L-glutamine + H2O = L-glutamate + NH4(+) [RHEA:15889]
Step 6 of 9: imidazoleglycerol-phosphate dehydratase (EC 4.2.1.19). Genes: hisB (HNR23_002450, A0A7W9YHR1)
  D-erythro-1-(imidazol-4-yl)glycerol 3-phosphate = 3-(imidazol-4-yl)-2-oxopropyl phosphate + H2O [RHEA:11040]
Step 7 of 9: histidinol-phosphate transaminase (EC 2.6.1.9). Genes: hisC (HNR23_002451, A0A7W9YJK7)
  L-histidinol phosphate + 2-oxoglutarate = 3-(imidazol-4-yl)-2-oxopropyl phosphate + L-glutamate [RHEA:23744]
Step 8 of 9: histidinol-phosphatase (EC 3.1.3.15). Genes: HNR23_003294 (A0A7W9YJJ1)
  L-histidinol phosphate + H2O = L-histidinol + phosphate [RHEA:14465]
Step 9 of 9: histidinol dehydrogenase (EC 1.1.1.23). Genes: hisD (HNR23_002452, A0A7W9YHT6)
  L-histidinol + 2 NAD(+) + H2O = L-histidine + 2 NADH + 3 H(+) [RHEA:20641]
